Pyridoxal 5'-phosphate salvage in Leptospira johnsonii

Class: Cofactor metabolism. Proteins placed by automatic annotation (unreviewed entries).

Sub-pathway: pyridoxal 5'-phosphate from pyridoxine 5'-phosphate
Step 1 of 1: pyridoxal 5'-phosphate synthase (EC 1.4.3.5). Genes: pdxH (LPTSP1_10610, A0A2P2D0Q2)
  pyridoxine 5'-phosphate + O2 = pyridoxal 5'-phosphate + H2O2 [RHEA:15149]
  pyridoxamine 5'-phosphate + O2 + H2O = pyridoxal 5'-phosphate + H2O2 + NH4(+) [RHEA:15817]
